# Thyroid hormone synthesis - Pteronotus mesoamericanus (Parnell's mustached bat)
KEGG pathway ppam04918
Organism: Pteronotus mesoamericanus (Parnell's mustached bat) (Eukaryotes > Animals > Mammals > Chiroptera)
Genes are placed on KEGG's reference pathway by orthology. The organism may not use every step.
Class: Organismal Systems > Endocrine system

Interactions and regulation (reference wiring, genes placed by orthology)
- TSHB/CGA activates TSHR.
- TSHR activates GNAS/129070597 [GNAS] and 129078244 [GNAQ].
- 129078244 [GNAQ] activates PLCB2 group (PLCB2, PLCB3, PLCB4, PLCB1).
- PLCB2 group activates Diacylglycerol and D-myo-Inositol 1,4,5-trisphosphate.
- D-myo-Inositol 1,4,5-trisphosphate activates ITPR1/ITPR2/ITPR3.
- Diacylglycerol activates PRKCA/PRKCB/PRKCG.
- PRKCA/PRKCB/PRKCG activates PAX8 and CREB1 group (CREB1, ATF2, ATF4, CREB3L4, CREB3L2, CREB3L3, CREB3, CREB3L1, CREB5, ATF6B).
- CREB1 group induces expression of TG.
- PAX8 induces expression of TG.
- GNAS/129070597 [GNAS] activates ADCY1 group (ADCY1, ADCY2, ADCY3, ADCY4, ADCY5, ADCY6, ADCY7, ADCY8, ADCY9).
- ADCY1 group activates 3',5'-Cyclic AMP.
- 3',5'-Cyclic AMP activates PRKACA/PRKACB.
- PRKACA/PRKACB activates PAX8 and CREB1 group.
- ASGR2/129072314 [ASGR1] binds TG.
- DUOXA2 activates DUOX1/DUOX2.
- 3-Iodo-L-tyrosine binds TG.
- 3,5-Diiodo-L-tyrosine binds TG.
- Triiodothyronine binds TG.
- Thyroxine binds TG.
- LRP2 binds TG.

Genes
- GSR (129064838): glutathione reductase (NADPH) [K00383; EC 1.8.1.7]
- TPO (129065568): thyroid peroxidase [K00431; EC 1.11.1.8]
- GPX2 (129065960): glutathione peroxidase 2 [K00432; EC 1.11.1.9]
- GPX3 (129066539): glutathione peroxidase 3 [K00432; EC 1.11.1.9]
- GPX7 (129069699): glutathione peroxidase 7 [K00432; EC 1.11.1.9]
- GPX8 (129071943): probable glutathione peroxidase 8 [K00432; EC 1.11.1.9]
- GPX1 (129087736): glutathione peroxidase 1 [K00432; EC 1.11.1.9]
- FXYD2 (129085923): sodium/potassium-transporting ATPase subunit gamma isoform X1 [K01538]
- 129062260: sodium/potassium-transporting ATPase subunit alpha-2 isoform X1 [K01539; EC 7.2.2.13]
- 129062319: sodium/potassium-transporting ATPase subunit alpha-4 isoform X1 [K01539; EC 7.2.2.13]
- ATP1A1 (129063843): sodium/potassium-transporting ATPase subunit alpha-1 [K01539; EC 7.2.2.13]
- ATP1A3 (129075409): sodium/potassium-transporting ATPase subunit alpha-3 [K01539; EC 7.2.2.13]
- ATP1B4 (129065423): protein ATP1B4 isoform X1 [K01540]
- ATP1B2 (129072291): sodium/potassium-transporting ATPase subunit beta-2 [K01540]
- ATP1B1 (129082056): sodium/potassium-transporting ATPase subunit beta-1 [K01540]
- ATP1B3 (129087864): sodium/potassium-transporting ATPase subunit beta-3 [K01540]
- PRKCA (129070225): protein kinase C alpha type [K02677; EC 2.7.11.13]
- TSHR (129065722): thyrotropin receptor [K04249]
- PRKACA (129061554): cAMP-dependent protein kinase catalytic subunit alpha [K04345; EC 2.7.11.11]
- PRKACB (129065641): cAMP-dependent protein kinase catalytic subunit beta isoform X1 [K04345; EC 2.7.11.11]
- ATF4 (129077836): cyclic AMP-dependent transcription factor ATF-4 [K04374]
- ATF2 (129061773): cyclic AMP-dependent transcription factor ATF-2 [K04450]
- GNAS (129070595): guanine nucleotide-binding protein G(s) subunit alpha isoforms XLas isoform X1 [K04632]
- 129070597: neuroendocrine secretory protein 55-like [K04632]
- 129078244: guanine nucleotide-binding protein G(q) subunit alpha [K04634]
- ITPR1 (129087685): inositol 1,4,5-trisphosphate receptor type 1 isoform X1 [K04958]
- ITPR2 (129084965): inositol 1,4,5-trisphosphate receptor type 2 [K04959]
- ITPR3 (129067386): inositol 1,4,5-trisphosphate receptor type 3 [K04960]
- TSHB (129063692): thyrotropin subunit beta [K05251]
- PLCB2 (129064066): 1-phosphatidylinositol 4,5-bisphosphate phosphodiesterase beta-2 [K05858; EC 3.1.4.11]
- PLCB3 (129068613): 1-phosphatidylinositol 4,5-bisphosphate phosphodiesterase beta-3 [K05858; EC 3.1.4.11]
- PLCB4 (129070855): 1-phosphatidylinositol 4,5-bisphosphate phosphodiesterase beta-4 isoform X1 [K05858; EC 3.1.4.11]
- PLCB1 (129070857): 1-phosphatidylinositol 4,5-bisphosphate phosphodiesterase beta-1 isoform X1 [K05858; EC 3.1.4.11]
- CREB1 (129080390): cyclic AMP-responsive element-binding protein 1 isoform X1 [K05870]
- LRP2 (129061939): low-density lipoprotein receptor-related protein 2 [K06233]
- ADCY1 (129068928): adenylate cyclase type 1 [K08041; EC 4.6.1.1]
- ADCY2 (129074539): adenylate cyclase type 2 isoform X1 [K08042; EC 4.6.1.1]
- ADCY3 (129067273): adenylate cyclase type 3 [K08043; EC 4.6.1.1]
- ADCY4 (129074168): adenylate cyclase type 4 [K08044; EC 4.6.1.1]
- ADCY5 (129071827): adenylate cyclase type 5 [K08045; EC 4.6.1.1]
- ADCY6 (129084881): adenylate cyclase type 6 [K08046; EC 4.6.1.1]
- ADCY7 (129068161): adenylate cyclase type 7 [K08047; EC 4.6.1.1]
- ADCY8 (129084082): adenylate cyclase type 8 [K08048; EC 4.6.1.1]
- ADCY9 (129083643): adenylate cyclase type 9 [K08049; EC 4.6.1.1]
- CANX (129064999): calnexin [K08054]
- CGA (129067135): glycoprotein hormones alpha chain [K08522]
- CREB5 (129063111): cyclic AMP-responsive element-binding protein 5 [K09047]
- CREB3L4 (129062388): LOW QUALITY PROTEIN: cyclic AMP-responsive element-binding protein 3-like protein 4 [K09048]
- CREB3L2 (129062851): cyclic AMP-responsive element-binding protein 3-like protein 2 isoform X1 [K09048]
- CREB3L3 (129078156): cyclic AMP-responsive element-binding protein 3-like protein 3 isoform X1 [K09048]
- CREB3 (129079431): cyclic AMP-responsive element-binding protein 3 isoform X1 [K09048]
- CREB3L1 (129081516): cyclic AMP-responsive element-binding protein 3-like protein 1 [K09048]
- ATF6B (129067339): cyclic AMP-dependent transcription factor ATF-6 beta isoform X1 [K09049]
- PAX8 (129072158): paired box protein Pax-8 [K09293]
- NKX2-1 (129075972): homeobox protein Nkx-2.1 [K09342]
- FOXE3 (129069580): forkhead box protein E [K09398]
- FOXE1 (129079676): forkhead box protein E [K09398]
- HSP90B1 (129071373): endoplasmin [K09487]
- HSPA5 (129079269): endoplasmic reticulum chaperone BiP [K09490; EC 5.6.1.10]
- PDIA4 (129062959): protein disulfide-isomerase A4 [K09582; EC 5.3.4.1]
- 129072314: asialoglycoprotein receptor 1-like isoform X1 [K10063]
- ASGR2 (129072317): asialoglycoprotein receptor 2 [K10064]
- TG (129084337): thyroglobulin [K10809]
- DUOX1 (129063884): dual oxidase [K13411; EC 1.6.3.1, 1.11.1.-]
- DUOX2 (129063909): dual oxidase [K13411; EC 1.6.3.1, 1.11.1.-]
- SLC5A5 (129074839): sodium\/iodide cotransporter [K14385]
- SLC26A4 (129063511): pendrin [K14702]
- ALB (129085127): albumin [K16141]
- IYD (129067251): iodotyrosine deiodinase [K17231; EC 1.21.1.1]
- DUOXA2 (129063899): dual oxidase maturation factor 2 [K17232]
- PRKCB (129076731): protein kinase C beta type isoform X1 [K19662; EC 2.7.11.13]
- PRKCG (129081586): protein kinase C gamma type isoform X1 [K19663; EC 2.7.11.13]
- TTR (129078876): transthyretin [K20731]
- SERPINA7 (129073216): thyroxine-binding globulin [K20734]
